Fatty acid biosynthesis in Gibberella zeae (strain PH-1 / ATCC MYA-4620 / FGSC 9075 / NRRL 31084)
Subsystem of Path2Models BMID000000141470, a genome-scale metabolic model of Gibberella zeae (strain PH-1 / ATCC MYA-4620 / FGSC 9075 / NRRL 31084). It holds 45 reactions and 15 genes.
The model assigns no subsystems; reactions are grouped by the KEGG pathway of their KEGG reaction, so a group may be only a fragment of its pathway. Arrows are two-way because the pipeline did not curate directions.

1. R07763 (MNXR192_i), EC 1.1.1.100
   H(+) + 3-Oxostearoyl-[acp] + NADPH <=> 3-Hydroxyoctadecanoyl-[acp] + NADP(+)  (intracellular)
   Genes: FG03438_1 or FG04045_1 or FG05670_1

2. R07764 (MNXR148_i), EC 4.2.1.134
   H2O + (2E)-Octadecenoyl-[acp] <=> 3-Hydroxyoctadecanoyl-[acp]  (intracellular)
   Genes: FG07304_1

3. (3R)-3-Hydroxypalmitoyl-[acyl-carrier-protein]:NADP+ oxidoreductase (MNXR190_i), EC 1.1.1.100, 2.3.1.85, 2.3.1.86
   H(+) + 3-oxopalmitoyl-[acyl-carrier protein] + NADPH <=> (3R)-3-Hydroxypalmitoyl-[acyl-carrier protein] + NADP(+)  (intracellular)
   Genes: FG03438_1 or FG04045_1 or FG00036_1 or FG05321_1

4. (3R)-3-Hydroxypalmitoyl-[acyl-carrier-protein] hydro-lyase (MNXR146_i), EC 2.3.1.85, 2.3.1.86, 4.2.1.59, 4.2.1.61
   H2O + trans-Hexadec-2-enoyl-[acp] <=> (3R)-3-Hydroxypalmitoyl-[acyl-carrier protein]  (intracellular)
   Genes: FG05322_1

5. (3R)-3-Hydroxytetradecanoyl-[acyl-carrier-protein]:NADP+ oxidoreductase (MNXR188_i), EC 1.1.1.100, 2.3.1.85, 2.3.1.86
   H(+) + 3-Oxotetradecanoyl-[acp] + NADPH <=> (3R)-3-Hydroxytetradecanoyl-[acyl-carrier protein] + NADP(+)  (intracellular)
   Genes: FG03438_1 or FG04045_1 or FG00036_1 or FG05321_1

6. (3R)-3-Hydroxypalmitoyl-[acyl-carrier-protein] hydro-lyase (MNXR144_i), EC 2.3.1.85, 2.3.1.86, 4.2.1.59, 4.2.1.61
   H2O + trans-Tetradec-2-enoyl-[acp] <=> (3R)-3-Hydroxytetradecanoyl-[acyl-carrier protein]  (intracellular)
   Genes: FG05322_1

7. (3R)-3-Hydroxydodecanoyl-[acyl-carrier-protein]:NADP+ oxidoreductase (MNXR186_i), EC 1.1.1.100, 2.3.1.85, 2.3.1.86
   H(+) + 3-Oxododecanoyl-[acp] + NADPH <=> (R)-3-Hydroxydodecanoyl-[acp] + NADP(+)  (intracellular)
   Genes: FG03438_1 or FG04045_1 or FG00036_1 or FG05321_1

8. (3R)-3-Hydroxybutanoyl-[acyl-carrier-protein] hydro-lyase (MNXR142_i), EC 2.3.1.85, 2.3.1.86, 4.2.1.58, 4.2.1.59, 4.2.1.60, 4.2.1.61
   H2O + trans-Dodec-2-enoyl-[acp] <=> (R)-3-Hydroxydodecanoyl-[acp]  (intracellular)
   Genes: FG05322_1

9. (3R)-3-Hydroxydecanoyl-[acyl-carrier-protein]:NADP+ oxidoreductase (MNXR185_i), EC 1.1.1.100, 2.3.1.85, 2.3.1.86
   H(+) + 3-Oxodecanoyl-[acp] + NADPH <=> (3R)-3-Hydroxydecanoyl-[acyl-carrier protein] + NADP(+)  (intracellular)
   Genes: FG03438_1 or FG04045_1 or FG00036_1 or FG05321_1

10. (3R)-3-Hydroxybutanoyl-[acyl-carrier-protein] hydro-lyase (MNXR141_i), EC 2.3.1.85, 2.3.1.86, 4.2.1.58, 4.2.1.59, 4.2.1.60, 4.2.1.61
   H2O + trans-Dec-2-enoyl-[acp] <=> (3R)-3-Hydroxydecanoyl-[acyl-carrier protein]  (intracellular)
   Genes: FG05322_1

11. (3R)-3-Hydroxyoctanoyl-[acyl-carrier-protein]:NADP+ oxidoreductase (MNXR196_i), EC 1.1.1.100, 2.3.1.85, 2.3.1.86
   H(+) + 3-Oxooctanoyl-[acp] + NADPH <=> (3R)-3-Hydroxyoctanoyl-[acyl-carrier protein] + NADP(+)  (intracellular)
   Genes: FG03438_1 or FG04045_1 or FG00036_1 or FG05321_1

12. (3R)-3-Hydroxybutanoyl-[acyl-carrier-protein] hydro-lyase (MNXR152_i), EC 2.3.1.85, 2.3.1.86, 4.2.1.58, 4.2.1.59, 4.2.1.61
   H2O + trans-Oct-2-enoyl-[acp] <=> (3R)-3-Hydroxyoctanoyl-[acyl-carrier protein]  (intracellular)
   Genes: FG05322_1

13. (3R)-3-Hydroxyhexanoyl-[acyl-carrier-protein]:NADP+ oxidoreductase (MNXR195_i), EC 1.1.1.100, 2.3.1.85, 2.3.1.86
   H(+) + 3-Oxohexanoyl-[acp] + NADPH <=> (R)-3-Hydroxyhexanoyl-[acp] + NADP(+)  (intracellular)
   Genes: FG03438_1 or FG04045_1 or FG00036_1 or FG05321_1

14. (3R)-3-Hydroxybutanoyl-[acyl-carrier-protein] hydro-lyase (MNXR151_i), EC 2.3.1.85, 2.3.1.86, 4.2.1.58, 4.2.1.59
   H2O + trans-Hex-2-enoyl-[acp] <=> (R)-3-Hydroxyhexanoyl-[acp]  (intracellular)
   Genes: FG05322_1

15. (3R)-3-Hydroxybutanoyl-[acyl-carrier protein]:NADP+ oxidoreductase (MNXR15709_i), EC 1.1.1.100, 2.3.1.85, 2.3.1.86
   H(+) + acetoacetyl-[acyl-carrier protein] + NADPH <=> NADP(+) + (3R)-3-Hydroxybutanoyl-[acyl-carrier protein]  (intracellular)
   Genes: FG03438_1 or FG04045_1 or FG00036_1 or FG05321_1

16. (3R)-3-Hydroxybutanoyl-[acyl-carrier-protein] hydro-lyase (MNXR7646_i), EC 4.2.1.58, 4.2.1.59
   H2O + But-2-enoyl-[acyl-carrier protein] <=> (3R)-3-Hydroxybutanoyl-[acyl-carrier protein]  (intracellular)
   Genes: FG05322_1

17. Hexadecanoyl-[acyl-carrier protein:malonyl-CoA C-acyltransferase(decarboxylating, oxoacyl- and enoyl-reducing and thioester-hydrolysing) (MNXR1836_i), EC 1.3.1.10, 2.3.1.85
   H(+) + trans-Hexadec-2-enoyl-[acp] + NADPH <=> NADP(+) + palmitoyl-[acyl-carrier protein]  (intracellular)
   Genes: FG05322_1

18. R07762 (MNXR36453_i), EC 2.3.1.179, 2.3.1.199, 2.3.1.41
   CO(2) + 3-Oxostearoyl-[acp] + holo-[acyl-carrier protein] <=> carboxyacetyl-[acyl-carrier protein] + palmitoyl-[acyl-carrier protein]  (intracellular)
   Genes: FG07226_1 or FG07347_1

19. Hexadecanoyl-[acyl-carrier protein]:malonyl-CoA C-acyltransferase(decarboxylating, oxoacyl- and enoyl-reducing) (MNXR1835_i), EC 1.3.1.9, 2.3.1.86
   H(+) + NADH(2-) + trans-Hexadec-2-enoyl-[acp] <=> NAD(+) + palmitoyl-[acyl-carrier protein]  (intracellular)
   Genes: FG05322_1

20. Oleoyl-[acyl-carrier protein] hydrolase (MNXR26748_i), EC 2.3.1.85, 3.1.2.14
   H2O + palmitoyl-[acyl-carrier protein] <=> H(+) + palmitate + holo-[acyl-carrier protein]  (intracellular)
   Genes: FG05322_1

21. Tetradecanoyl-[acyl-carrier protein]:malonyl-[acyl-carrier-protein] C-acyltransferase (decarboxylating) (MNXR36129_i), EC 2.3.1.179, 2.3.1.180, 2.3.1.41, 2.3.1.85, 2.3.1.86
   CO(2) + 3-oxopalmitoyl-[acyl-carrier protein] + holo-[acyl-carrier protein] <=> carboxyacetyl-[acyl-carrier protein] + myristoyl-[acyl-carrier protein]  (intracellular)
   Genes: FG07226_1 or FG00036_1 or FG05321_1

22. dodecanoyl-[acyl-carrier-protein]:malonyl-[acyl-carrier-protein] C-acyltransferase (decarboxylating) (MNXR54913_i), EC 2.3.1.179, 2.3.1.180, 2.3.1.41, 2.3.1.85, 2.3.1.86
   CO(2) + 3-Oxotetradecanoyl-[acp] + holo-[acyl-carrier protein] <=> carboxyacetyl-[acyl-carrier protein] + a dodecanoyl-[acp]  (intracellular)
   Genes: FG07226_1 or FG00036_1 or FG05321_1

23. Dodecanoyl-[acyl-carrier protein]:malonyl-CoA C-acyltransferase(decarboxylating, oxoacyl- and enoyl-reducing) (MNXR55308_i), EC 1.3.1.9, 2.3.1.86
   H(+) + NADH(2-) + trans-Dodec-2-enoyl-[acp] <=> a dodecanoyl-[acp] + NAD(+)  (intracellular)
   Genes: FG05322_1

24. Dodecanoyl-[acyl-carrier protein]: malonyl-CoA C-acyltransferase(decarboxylating, oxoacyl- and enoyl-reducing and thioester-hydrolysing) (MNXR55309_i), EC 1.3.1.10, 2.3.1.85
   H(+) + trans-Dodec-2-enoyl-[acp] + NADPH <=> NADP(+) + a dodecanoyl-[acp]  (intracellular)
   Genes: FG05322_1

25. Tetradecanoyl-[acyl-carrier protein]:malonyl-CoA C-acyltransferase(decarboxylating, oxoacyl- and enoyl-reducing and thioester-hydrolysing) (MNXR1832_i), EC 1.3.1.10, 2.3.1.85
   H(+) + trans-Tetradec-2-enoyl-[acp] + NADPH <=> NADP(+) + myristoyl-[acyl-carrier protein]  (intracellular)
   Genes: FG05322_1

26. Tetradecanoyl-[acyl-carrier protein]:malonyl-CoA C-acyltransferase(decarboxylating, oxoacyl- and enoyl-reducing) (MNXR1831_i), EC 1.3.1.9, 2.3.1.86
   H(+) + NADH(2-) + trans-Tetradec-2-enoyl-[acp] <=> myristoyl-[acyl-carrier protein] + NAD(+)  (intracellular)
   Genes: FG05322_1

27. Decanoyl-[acyl-carrier protein]:malonyl-CoA C-acyltransferase(decarboxylating, oxoacyl- and enoyl-reducing) (MNXR1825_i), EC 1.3.1.9, 2.3.1.86
   H(+) + NADH(2-) + trans-Dec-2-enoyl-[acp] <=> decanoyl-[acyl-carrier protein] + NAD(+)  (intracellular)
   Genes: FG05322_1

28. Decanoyl-[acyl-carrier protein]:malonyl-[acyl-carrier-protein] C-acyltransferase (decarboxylating) (MNXR36128_i), EC 2.3.1.179, 2.3.1.180, 2.3.1.41, 2.3.1.85, 2.3.1.86
   CO(2) + 3-Oxododecanoyl-[acp] + holo-[acyl-carrier protein] <=> decanoyl-[acyl-carrier protein] + carboxyacetyl-[acyl-carrier protein]  (intracellular)
   Genes: FG07226_1 or FG00036_1 or FG05321_1

29. Decanoyl-[acyl-carrier protein]:malonyl-CoA C-acyltransferase(decarboxylating, oxoacyl- and enoyl-reducing and thioester-hydrolysing) (MNXR1826_i), EC 1.3.1.10, 2.3.1.85
   H(+) + trans-Dec-2-enoyl-[acp] + NADPH <=> decanoyl-[acyl-carrier protein] + NADP(+)  (intracellular)
   Genes: FG05322_1

30. Octanoyl-[acyl-carrier protein]:malonyl-CoA C-acyltransferase(decarboxylating, oxoacyl- and enoyl-reducing and thioester-hydrolysing) (MNXR1848_i), EC 1.3.1.10, 2.3.1.85
   H(+) + trans-Oct-2-enoyl-[acp] + NADPH <=> NADP(+) + octanoyl-[acyl-carrier protein]  (intracellular)
   Genes: FG05322_1

31. Hexanoyl-[acyl-carrier protein]:oxoacyl- and enoyl-reducing and thioester-hydrolysing) (MNXR1846_i), EC 1.3.1.10, 2.3.1.85
   H(+) + trans-Hex-2-enoyl-[acp] + NADPH <=> Hexanoyl-[acp] + NADP(+)  (intracellular)
   Genes: FG05322_1

32. hexanoyl-[acyl-carrier protein]:malonyl-[acyl-carrier-protein] C-acyltransferase (decarboxylating) (MNXR36126_i), EC 2.3.1.179, 2.3.1.180, 2.3.1.41, 2.3.1.85, 2.3.1.86
   CO(2) + 3-Oxooctanoyl-[acp] + holo-[acyl-carrier protein] <=> carboxyacetyl-[acyl-carrier protein] + Hexanoyl-[acp]  (intracellular)
   Genes: FG07226_1 or FG00036_1 or FG05321_1

33. Hexanoyl-[acyl-carrier protein]:malonyl-CoA C-acyltransferase(decarboxylating, oxoacyl- and enoyl-reducing) (MNXR1845_i), EC 1.3.1.9, 2.3.1.86
   H(+) + NADH(2-) + trans-Hex-2-enoyl-[acp] <=> Hexanoyl-[acp] + NAD(+)  (intracellular)
   Genes: FG05322_1

34. Octanoyl-[acyl-carrier protein]:malonyl-CoA C-acyltransferase(decarboxylating, oxoacyl- and enoyl-reducing) (MNXR1847_i), EC 1.3.1.9, 2.3.1.86
   H(+) + NADH(2-) + trans-Oct-2-enoyl-[acp] <=> NAD(+) + octanoyl-[acyl-carrier protein]  (intracellular)
   Genes: FG05322_1

35. Butyryl-[acyl-carrier protein]:malonyl-CoA C-acyltransferase(decarboxylating, oxoacyl- and enoyl-reducing) (MNXR1843_i), EC 1.3.1.9, 2.3.1.86
   H(+) + NADH(2-) + But-2-enoyl-[acyl-carrier protein] <=> Butyryl-[acp] + NAD(+)  (intracellular)
   Genes: FG05322_1

36. butyryl-[acyl-carrier protein]:malonyl-[acyl-carrier-protein] C-acyltransferase (decarboxylating) (MNXR36125_i), EC 2.3.1.179, 2.3.1.180, 2.3.1.41, 2.3.1.85, 2.3.1.86
   CO(2) + 3-Oxohexanoyl-[acp] + holo-[acyl-carrier protein] <=> carboxyacetyl-[acyl-carrier protein] + Butyryl-[acp]  (intracellular)
   Genes: FG07226_1 or FG00036_1 or FG05321_1

37. Butyryl-[acyl-carrier protein]:malonyl-CoA C-acyltransferase(decarboxylating, oxoacyl- and enoyl-reducing and thioester-hydrolysing) (MNXR1844_i), EC 1.3.1.10
   H(+) + But-2-enoyl-[acyl-carrier protein] + NADPH <=> Butyryl-[acp] + NADP(+)  (intracellular)
   Genes: FG05322_1

38. Octanoyl-[acyl-carrier protein]:malonyl-[acyl-carrier-protein] C-acyltransferase (decarboxylating) (MNXR36127_i), EC 2.3.1.179, 2.3.1.180, 2.3.1.41, 2.3.1.85, 2.3.1.86
   CO(2) + 3-Oxodecanoyl-[acp] + holo-[acyl-carrier protein] <=> carboxyacetyl-[acyl-carrier protein] + octanoyl-[acyl-carrier protein]  (intracellular)
   Genes: FG07226_1 or FG00036_1 or FG05321_1

39. Acyl-[acyl-carrier-protein]:malonyl-[acyl-carrier-protein] C-acyltransferase (decarboxylating) (MNXR36022_i), EC 2.3.1.179, 2.3.1.180, 2.3.1.41, 2.3.1.85, 2.3.1.86
   acetyl-[acyl-carrier protein] + carboxyacetyl-[acyl-carrier protein] <=> acetoacetyl-[acyl-carrier protein] + CO(2) + holo-[acyl-carrier protein]  (intracellular)
   Genes: FG00036_1 or FG05321_1 or FG07226_1

40. Malonyl-CoA:[acyl-carrier-protein] S-malonyltransferase (MNXR35619_i), EC 2.3.1.0, 2.3.1.39, 2.3.1.85, 2.3.1.86
   CoA + carboxyacetyl-[acyl-carrier protein] <=> malonyl-CoA(5-) + holo-[acyl-carrier protein]  (intracellular)
   Genes: FG05322_1

41. acetyl-CoA:[acyl-carrier-protein] S-acetyltransferase (MNXR35617_i), EC 2.3.1.179, 2.3.1.180, 2.3.1.38, 2.3.1.41, 2.3.1.85, 2.3.1.86
   CoA + acetyl-[acyl-carrier protein] <=> acetyl-CoA(4-) + holo-[acyl-carrier protein]  (intracellular)
   Genes: FG05322_1

42. Acetyl-CoA:carbon-dioxide ligase (ADP-forming) (MNXR358_i), EC 6.4.1.2
   H(+) + malonyl-CoA(5-) + ADP + phosphate <=> acetyl-CoA(4-) + ATP + bicarbonate  (intracellular)
   Genes: FG06580_1

43. R07765 (MNXR1839_i), EC 1.3.1.93
   H(+) + NADH(2-) + (2E)-Octadecenoyl-[acp] <=> Octadecanoyl-[acyl-carrier protein] + NAD(+)  (intracellular)
   Genes: FG00629_1

44. Acyl-[acyl-carrier-protein],hydrogen-donor:oxygen oxidoreductase (MNXR59480_i), EC 1.14.19.2
   Oleoyl-[acyl-carrier protein] + 2 H2O + an oxidized electron acceptor <=> Octadecanoyl-[acyl-carrier protein] + AH2 + dioxygen  (intracellular)
   Genes: FG06184_1

45. Palmitate:CoA ligase (AMP-forming) (MNXR2003_i), EC 6.2.1.12, 6.2.1.3
   diphosphate(3-) + AMP + palmitoyl-CoA <=> palmitate + CoA + ATP  (intracellular)
   Genes: FG01419_1 or FG08543_1 or FG04980_1